L-serine biosynthesis in Jiangella aurantiaca

Class: Amino-acid biosynthesis. Proteins placed by automatic annotation (unreviewed entries).

Sub-pathway: L-serine from 3-phospho-D-glycerate
Step 1 of 3: phosphoglycerate dehydrogenase (EC 1.1.1.95); 2-oxoglutarate reductase (EC 1.1.1.399). Genes: E1262_22690 (A0A4R5A448)
  (2R)-3-phosphoglycerate + NAD(+) = 3-phosphooxypyruvate + NADH + H(+) [RHEA:12641]
  (R)-2-hydroxyglutarate + NAD(+) = 2-oxoglutarate + NADH + H(+) [RHEA:49612]
Step 2 of 3: phosphoserine transaminase (EC 2.6.1.52). Genes: serC (E1262_24055, A0A4R5A544)
  O-phospho-L-serine + 2-oxoglutarate = 3-phosphooxypyruvate + L-glutamate [RHEA:14329]
  4-(phosphooxy)-L-threonine + 2-oxoglutarate = (R)-3-hydroxy-2-oxo-4-phosphooxybutanoate + L-glutamate [RHEA:16573]
Step 3 of 3: phosphoserine phosphatase (EC 3.1.3.3). Genes: serB (E1262_21165, A0A4R5A4M2)
  O-phospho-D-serine + H2O = D-serine + phosphate [RHEA:24873]
  O-phospho-L-serine + H2O = L-serine + phosphate [RHEA:21208]
